# DNA damage response > photoreactivation > class II photolyase (PHR1)

Organism: Cardamine hirsuta
Source: MapMan bin assignment (PLAZA 5.0)

Genes assigned to this bin (1):
- CARHR012660

Identifier: 14.9.2
Parent bin: DNA damage response > photoreactivation
